# Protein modification > phosphorylation > CMGC protein kinase superfamily > CDK protein kinase families > protein kinase (CDKD/CDK7)

Organism: Zea mays
Source: MapMan bin assignment (MapMan store resource 537)

Genes assigned to this bin (2):
- LOC100273893 (Putative cyclin-dependent kinase family protein)
- LOC100272776 (uncharacterized LOC100272776)

Identifier: 18.4.3.1.4
Parent bin: Protein modification > phosphorylation > CMGC protein kinase superfamily > CDK protein kinase families
